Organism: Lentibacter algarum. Proteins placed by automatic annotation (unreviewed entries).

Sub-pathway: malonyl-CoA from acetyl-CoA
Step 1 of 1: biotin carboxylase (EC 6.3.4.14). Genes: SAMN05444486_1011053 (A0A1H3IG99)
  N(6)-biotinyl-L-lysyl-[protein] + hydrogencarbonate + ATP = N(6)-carboxybiotinyl-L-lysyl-[protein] + ADP + phosphate + H(+) [RHEA:13501]
Step 1 of 1: acetyl-CoA carboxytransferase (EC 2.1.3.15). Genes: accD (SAMN05444486_103346, A0A1H3M3W9), accA (SAMN05444486_103426, A0A1H3M888)
  N(6)-carboxybiotinyl-L-lysyl-[protein] + acetyl-CoA = N(6)-biotinyl-L-lysyl-[protein] + malonyl-CoA [RHEA:54728]

Pathway: malonyl-CoA biosynthesis (lipid metabolism) in Lentibacter algarum.
